Nitrate reduction (assimilation) in Motilimonas pumila

Class: Nitrogen metabolism. Proteins placed by automatic annotation (unreviewed entries).

Other members. Genes: D1Z90_03775 (A0A418YIX2)
